Organism: Loktanella fryxellensis. Proteins placed by automatic annotation (unreviewed entries).

Sub-pathway: IMP from hypoxanthine
Step 1 of 1: hypoxanthine phosphoribosyltransferase (EC 2.4.2.8). Genes: SAMN04488003_12342 (A0A1H8I3E9)
  GMP + diphosphate = guanine + 5-phospho-alpha-D-ribose 1-diphosphate [RHEA:25424]
  IMP + diphosphate = hypoxanthine + 5-phospho-alpha-D-ribose 1-diphosphate [RHEA:17973]

Pathway: IMP biosynthesis via salvage pathway (purine metabolism) in Loktanella fryxellensis.
